L-arabinose degradation via L-ribulose in Salmonella enterica subsp. arizonae

Class: Carbohydrate degradation. Proteins placed by automatic annotation (unreviewed entries).

Sub-pathway: D-xylulose 5-phosphate from L-arabinose (bacterial route)
Step 1 of 3: L-arabinose isomerase (EC 5.3.1.4). Genes: araA (NCTC7307_04697, A0A2X4TIM6)
  beta-L-arabinopyranose = L-ribulose [RHEA:14821]
Step 2 of 3: ribulokinase (EC 2.7.1.16). Genes: araB (NCTC7307_04696, A0A2X4TIQ8)
  D-ribulose + ATP = D-ribulose 5-phosphate + ADP + H(+) [RHEA:17601]
  L-ribulose + ATP = L-ribulose 5-phosphate + ADP + H(+) [RHEA:22072]
Step 3 of 3: L-ribulose-5-phosphate 4-epimerase (EC 5.1.3.4). Genes: araD (NCTC7307_04698, A0A2X4TX88)
  L-ribulose 5-phosphate = D-xylulose 5-phosphate [RHEA:22368]
